Organism: Halomicroarcula marina DT1, genome GCF_024218775.1 (Euryarchaeota); 6 of 15 orthologous groups of one pathway present.

- FabH, 3-oxoacyl-[acyl-carrier-protein] synthase III (COG0332; EC 2.3.1.41;EC 2.3.1.180): NJQ44_RS10410 (WP_254271284.1, 342 aa)
- FabG, 3-oxoacyl-[acyl-carrier-protein] reductase (COG1028; EC 1.1.1.100): NJQ44_RS00630 (WP_254272751.1, 260 aa), NJQ44_RS04745 (WP_254273533.1, 280 aa), NJQ44_RS04830 (WP_254273550.1, 258 aa), NJQ44_RS04855 (WP_254273555.1, 251 aa), NJQ44_RS07685 (WP_254274099.1, 236 aa), NJQ44_RS10235 (WP_254271249.1, 247 aa), NJQ44_RS10565 (WP_254271313.1, 262 aa), NJQ44_RS10700 (WP_254271340.1, 268 aa), NJQ44_RS10815 (WP_254271363.1, 273 aa), NJQ44_RS11905 (WP_254271567.1, 287 aa), NJQ44_RS14290 (WP_254272025.1, 232 aa), NJQ44_RS17005 (WP_254272524.1, 257 aa), NJQ44_RS17085 (WP_254272540.1, 255 aa), NJQ44_RS17125 (WP_254272548.1, 276 aa), NJQ44_RS18285 (WP_254274643.1, 253 aa), NJQ44_RS18910 (WP_254274459.1, 294 aa)
- PaaJ, Acetyl-CoA acetyltransferase (COG0183; EC 2.3.1.9): NJQ44_RS01425 (WP_254272901.1, 377 aa), NJQ44_RS04895 (WP_254273563.1, 388 aa), NJQ44_RS07090 (WP_254273986.1, 388 aa), NJQ44_RS07155 (WP_254273999.1, 401 aa), NJQ44_RS10215 (WP_254271245.1, 383 aa), NJQ44_RS18140 (WP_254274616.1, 389 aa), NJQ44_RS18940 (WP_254274465.1, 397 aa)
- FadB, 3-hydroxyacyl-CoA dehydrogenase (COG1250; EC 1.1.1.35): NJQ44_RS07045 (WP_254273977.1, 286 aa), NJQ44_RS07660 (WP_254274094.1, 288 aa), NJQ44_RS10015 (WP_254271207.1, 654 aa), NJQ44_RS18935 (WP_254274464.1, 646 aa)
- CaiD, Enoyl-CoA hydratase/carnithine racemase (COG1024; EC 4.2.1.17;EC 4.2.1.149): NJQ44_RS01665 (WP_254272946.1, 225 aa), NJQ44_RS06995 (WP_254273967.1, 262 aa), NJQ44_RS09890 (WP_254271184.1, 264 aa), NJQ44_RS10015 (WP_254271207.1, 654 aa), NJQ44_RS18345 (WP_254274654.1, 252 aa), NJQ44_RS18935 (WP_254274464.1, 646 aa)
- CaiA, Acyl-CoA dehydrogenase (COG1960; EC 1.3.99.-): NJQ44_RS06925 (WP_254273954.1, 379 aa), NJQ44_RS07000 (WP_254273968.1, 379 aa), NJQ44_RS07050 (WP_254273978.1, 380 aa), NJQ44_RS10110 (WP_254271224.1, 375 aa), NJQ44_RS12620 (WP_254274339.1, 384 aa)
Not found in this genome: AccA (COG0825), AccB (COG0511), AccC (COG0439), AccD (COG0777), FabD (COG0331), FabA (COG0764), FabI (COG0623), FabB (COG0304), AcpP (COG0236)

Pathway or system: Fatty acids biosynthesis.
